Organism: Aurantimonas endophytica. Proteins placed by automatic annotation (unreviewed entries).

Sub-pathway: 2-hydroxy-3-oxosuccinate from L-tartrate
Step 1 of 1: tartrate dehydrogenase (EC 1.1.1.93); tartrate decarboxylase (EC 4.1.1.73); D-malate dehydrogenase (decarboxylating) (EC 1.1.1.83). Genes: GGR03_002627 (A0A7W6HE49)
  (2R,3R)-tartrate + NAD(+) = 2-hydroxy-3-oxosuccinate + NADH + H(+) [RHEA:15209]
  (2R,3S)-tartrate + NAD(+) = 2-hydroxy-3-oxosuccinate + NADH + H(+) [RHEA:16457]
  (2R,3R)-tartrate + H(+) = (R)-glycerate + CO2 [RHEA:13317]
  tartrate + NAD(+) = 2-hydroxy-3-oxosuccinate + NADH + H(+) [RHEA:18853]
  (R)-malate + NAD(+) = pyruvate + CO2 + NADH [RHEA:18365]

Pathway: tartrate degradation (carbohydrate acid metabolism) in Aurantimonas endophytica.
